Organism: Cucumis sativus
Source: MapMan bin assignment (MapMan store resource 536)

Genes assigned to this bin (1):
- csav3_3g003530

MapMan bin: Cell division > DNA replication > elongation > DNA-tracking platform > PCNA sliding clamp loader complex > component RFC2
Identifier: 13.1.3.4.2.2
Parent bin: Cell division > DNA replication > elongation > DNA-tracking platform > PCNA sliding clamp loader complex
